# L484_005785 targets (part 2 of 3)

Organism: Morus notabilis
Source: PlantRegMap
Method: promoter scan with the factor's binding motif, no further support

Genes with the motif in their promoter, continued:
L484_009751, L484_009758, L484_009762, L484_009764, L484_009767, L484_009778, L484_009788, L484_009795, L484_009796, L484_009797, L484_009809, L484_009811, L484_009815, L484_009818, L484_009819, L484_009820, L484_009822, L484_009826, L484_009827, L484_009838, L484_009854, L484_009863, L484_009867, L484_009875, L484_009876,
L484_009877, L484_009880, L484_009882, L484_009885, L484_009886, L484_009887, L484_009889, L484_009892, L484_009898, L484_009899, L484_009905, L484_009915, L484_009928, L484_009959, L484_009965, L484_009974, L484_009978, L484_009988, L484_009995, L484_010010, L484_010012, L484_010017, L484_010019, L484_010021, L484_010024,
L484_010037, L484_010039, L484_010042, L484_010045, L484_010048, L484_010060, L484_010075, L484_010076, L484_010090, L484_010095, L484_010104, L484_010105, L484_010119, L484_010120, L484_010123, L484_010130, L484_010133, L484_010135, L484_010137, L484_010143, L484_010150, L484_010153, L484_010155, L484_010156, L484_010161,
L484_010165, L484_010168, L484_010185, L484_010199, L484_010207, L484_010209, L484_010210, L484_010211, L484_010212, L484_010219, L484_010231, L484_010237, L484_010238, L484_010239, L484_010240, L484_010243, L484_010245, L484_010247, L484_010251, L484_010252, L484_010254, L484_010255, L484_010275, L484_010293, L484_010295,
L484_010296, L484_010300, L484_010301, L484_010314, L484_010320, L484_010334, L484_010340, L484_010345, L484_010348, L484_010353, L484_010358, L484_010362, L484_010363, L484_010365, L484_010367, L484_010379, L484_010380, L484_010387, L484_010390, L484_010393, L484_010407, L484_010416, L484_010418, L484_010419, L484_010420,
L484_010422, L484_010428, L484_010432, L484_010444, L484_010447, L484_010449, L484_010452, L484_010455, L484_010459, L484_010473, L484_010474, L484_010475, L484_010493, L484_010502, L484_010506, L484_010508, L484_010512, L484_010513, L484_010518, L484_010519, L484_010523, L484_010524, L484_010525, L484_010529, L484_010540,
L484_010542, L484_010558, L484_010562, L484_010563, L484_010566, L484_010567, L484_010570, L484_010579, L484_010582, L484_010586, L484_010588, L484_010595, L484_010616, L484_010630, L484_010631, L484_010632, L484_010633, L484_010652, L484_010666, L484_010670, L484_010678, L484_010680, L484_010682, L484_010685, L484_010691,
L484_010697, L484_010711, L484_010713, L484_010714, L484_010725, L484_010727, L484_010729, L484_010732, L484_010736, L484_010738, L484_010751, L484_010757, L484_010765, L484_010766, L484_010775, L484_010776, L484_010782, L484_010793, L484_010795, L484_010801, L484_010806, L484_010807, L484_010816, L484_010818, L484_010819,
L484_010824, L484_010830, L484_010831, L484_010832, L484_010836, L484_010845, L484_010847, L484_010863, L484_010872, L484_010873, L484_010883, L484_010887, L484_010894, L484_010897, L484_010898, L484_010918, L484_010928, L484_010929, L484_010932, L484_010944, L484_010945, L484_010947, L484_010952, L484_010955, L484_010957,
L484_010964, L484_010966, L484_010968, L484_010969, L484_010971, L484_010977, L484_010996, L484_010997, L484_011000, L484_011005, L484_011006, L484_011007, L484_011012, L484_011013, L484_011017, L484_011024, L484_011031, L484_011032, L484_011035, L484_011039, L484_011044, L484_011060, L484_011075, L484_011081, L484_011087,
L484_011089, L484_011091, L484_011092, L484_011093, L484_011096, L484_011103, L484_011112, L484_011122, L484_011127, L484_011130, L484_011131, L484_011132, L484_011133, L484_011134, L484_011136, L484_011141, L484_011142, L484_011148, L484_011150, L484_011152, L484_011153, L484_011154, L484_011168, L484_011171, L484_011172,
L484_011176, L484_011183, L484_011184, L484_011185, L484_011187, L484_011205, L484_011211, L484_011215, L484_011219, L484_011230, L484_011237, L484_011258, L484_011266, L484_011267, L484_011269, L484_011282, L484_011285, L484_011286, L484_011287, L484_011289, L484_011291, L484_011297, L484_011298, L484_011303, L484_011304,
L484_011307, L484_011308, L484_011310, L484_011313, L484_011315, L484_011324, L484_011329, L484_011332, L484_011335, L484_011341, L484_011344, L484_011347, L484_011350, L484_011359, L484_011370, L484_011375, L484_011377, L484_011378, L484_011402, L484_011403, L484_011417, L484_011418, L484_011419, L484_011423, L484_011425,
L484_011444, L484_011446, L484_011447, L484_011448, L484_011456, L484_011459, L484_011464, L484_011465, L484_011466, L484_011468, L484_011470, L484_011471, L484_011472, L484_011482, L484_011487, L484_011491, L484_011494, L484_011496, L484_011497, L484_011510, L484_011520, L484_011531, L484_011534, L484_011567, L484_011572,
L484_011574, L484_011600, L484_011604, L484_011612, L484_011613, L484_011623, L484_011625, L484_011630, L484_011637, L484_011643, L484_011646, L484_011653, L484_011661, L484_011662, L484_011681, L484_011685, L484_011699, L484_011704, L484_011708, L484_011738, L484_011741, L484_011745, L484_011749, L484_011753, L484_011756,
L484_011758, L484_011764, L484_011769, L484_011785, L484_011786, L484_011787, L484_011790, L484_011793, L484_011796, L484_011801, L484_011807, L484_011809, L484_011814, L484_011815, L484_011818, L484_011819, L484_011820, L484_011821, L484_011825, L484_011827, L484_011828, L484_011831, L484_011836, L484_011837, L484_011846,
L484_011847, L484_011848, L484_011863, L484_011864, L484_011870, L484_011871, L484_011878, L484_011889, L484_011901, L484_011911, L484_011919, L484_011927, L484_011937, L484_011938, L484_011939, L484_011941, L484_011944, L484_011945, L484_011949, L484_011952, L484_011975, L484_011981, L484_011988, L484_011992, L484_011993,
L484_012009, L484_012023, L484_012027, L484_012028, L484_012030, L484_012031, L484_012034, L484_012039, L484_012047, L484_012050, L484_012051, L484_012063, L484_012067, L484_012072, L484_012078, L484_012081, L484_012082, L484_012083, L484_012086, L484_012088, L484_012097, L484_012099, L484_012101, L484_012106, L484_012108,
L484_012119, L484_012126, L484_012129, L484_012136, L484_012139, L484_012146, L484_012147, L484_012148, L484_012149, L484_012158, L484_012164, L484_012165, L484_012176, L484_012178, L484_012190, L484_012191, L484_012200, L484_012201, L484_012204, L484_012206, L484_012210, L484_012211, L484_012219, L484_012238, L484_012239,
L484_012251, L484_012259, L484_012270, L484_012274, L484_012275, L484_012276, L484_012280, L484_012284, L484_012288, L484_012300, L484_012313, L484_012321, L484_012322, L484_012341, L484_012344, L484_012351, L484_012353, L484_012358, L484_012367, L484_012375, L484_012387, L484_012393, L484_012399, L484_012403, L484_012410,
L484_012416, L484_012438, L484_012446, L484_012450, L484_012455, L484_012458, L484_012465, L484_012480, L484_012487, L484_012489, L484_012490, L484_012494, L484_012495, L484_012496, L484_012501, L484_012503, L484_012504, L484_012510, L484_012512, L484_012513, L484_012517, L484_012519, L484_012530, L484_012540, L484_012544,
L484_012545, L484_012549, L484_012552, L484_012556, L484_012568, L484_012570, L484_012576, L484_012580, L484_012585, L484_012588, L484_012590, L484_012591, L484_012594, L484_012597, L484_012598, L484_012600, L484_012606, L484_012612, L484_012624, L484_012630, L484_012641, L484_012645, L484_012647, L484_012649, L484_012653,
L484_012655, L484_012659, L484_012665, L484_012674, L484_012676, L484_012680, L484_012708, L484_012716, L484_012717, L484_012727, L484_012734, L484_012737, L484_012742, L484_012743, L484_012754, L484_012762, L484_012764, L484_012766, L484_012767, L484_012786, L484_012808, L484_012817, L484_012825, L484_012828, L484_012831,
L484_012834, L484_012839, L484_012857, L484_012862, L484_012869, L484_012876, L484_012893, L484_012896, L484_012898, L484_012899, L484_012905, L484_012911, L484_012914, L484_012919, L484_012923, L484_012930, L484_012935, L484_012939, L484_012941, L484_012956, L484_012960, L484_012961, L484_012972, L484_012986, L484_012990,
L484_012995, L484_012998, L484_013003, L484_013004, L484_013010, L484_013012, L484_013019, L484_013022, L484_013027, L484_013031, L484_013032, L484_013034, L484_013037, L484_013046, L484_013055, L484_013067, L484_013071, L484_013077, L484_013084, L484_013085, L484_013086, L484_013087, L484_013088, L484_013099, L484_013103,
L484_013118, L484_013130, L484_013131, L484_013132, L484_013138, L484_013140, L484_013144, L484_013147, L484_013151, L484_013152, L484_013153, L484_013154, L484_013159, L484_013162, L484_013165, L484_013167, L484_013170, L484_013174, L484_013177, L484_013185, L484_013192, L484_013193, L484_013194, L484_013204, L484_013211,
L484_013212, L484_013214, L484_013219, L484_013224, L484_013225, L484_013226, L484_013229, L484_013232, L484_013238, L484_013241, L484_013252, L484_013254, L484_013266, L484_013267, L484_013280, L484_013291, L484_013302, L484_013313, L484_013315, L484_013318, L484_013323, L484_013330, L484_013333, L484_013337, L484_013341,
L484_013344, L484_013352, L484_013359, L484_013362, L484_013364, L484_013369, L484_013372, L484_013374, L484_013387, L484_013388, L484_013392, L484_013398, L484_013404, L484_013405, L484_013406, L484_013411, L484_013412, L484_013413, L484_013433, L484_013434, L484_013435, L484_013438, L484_013445, L484_013446, L484_013448,
L484_013449, L484_013451, L484_013462, L484_013463, L484_013473, L484_013474, L484_013483, L484_013490, L484_013492, L484_013498, L484_013503, L484_013507, L484_013511, L484_013512, L484_013517, L484_013529, L484_013542, L484_013546, L484_013548, L484_013554, L484_013555, L484_013556, L484_013568, L484_013580, L484_013586,
L484_013619, L484_013620, L484_013635, L484_013639, L484_013647, L484_013652, L484_013656, L484_013663, L484_013674, L484_013678, L484_013679, L484_013681, L484_013686, L484_013694, L484_013697, L484_013698, L484_013699, L484_013705, L484_013706, L484_013708, L484_013717, L484_013721, L484_013723, L484_013724, L484_013725,
L484_013733, L484_013735, L484_013736, L484_013745, L484_013747, L484_013748, L484_013749, L484_013757, L484_013761, L484_013762, L484_013767, L484_013769, L484_013778, L484_013782, L484_013792, L484_013794, L484_013803, L484_013805, L484_013806, L484_013807, L484_013812, L484_013817, L484_013819, L484_013829, L484_013834,
L484_013839, L484_013840, L484_013845, L484_013846, L484_013851, L484_013854, L484_013855, L484_013863, L484_013871, L484_013872, L484_013875, L484_013876, L484_013877, L484_013878, L484_013884, L484_013890, L484_013894, L484_013901, L484_013908, L484_013918, L484_013919, L484_013922, L484_013926, L484_013928, L484_013935,
L484_013942, L484_013947, L484_013948, L484_013957, L484_013974, L484_013979, L484_013987, L484_013988, L484_013989, L484_013994, L484_014003, L484_014005, L484_014008, L484_014020, L484_014024, L484_014028, L484_014029, L484_014032, L484_014034, L484_014053, L484_014062, L484_014071, L484_014079, L484_014087, L484_014089,
L484_014090, L484_014091, L484_014092, L484_014100, L484_014103, L484_014109, L484_014117, L484_014122, L484_014130, L484_014137, L484_014139, L484_014142, L484_014143, L484_014153, L484_014154, L484_014155, L484_014158, L484_014159, L484_014167, L484_014169, L484_014170, L484_014180, L484_014181, L484_014182, L484_014185,
L484_014189, L484_014204, L484_014205, L484_014206, L484_014207, L484_014219, L484_014222, L484_014223, L484_014227, L484_014243, L484_014256, L484_014262, L484_014263, L484_014269, L484_014271, L484_014277, L484_014285, L484_014288, L484_014289, L484_014291, L484_014292, L484_014296, L484_014303, L484_014308, L484_014309,
L484_014312, L484_014313, L484_014316, L484_014317, L484_014322, L484_014326, L484_014329, L484_014334, L484_014335, L484_014338, L484_014340, L484_014348, L484_014353, L484_014355, L484_014357, L484_014372, L484_014375, L484_014378, L484_014381, L484_014383, L484_014400, L484_014402, L484_014410, L484_014411, L484_014420,
L484_014421, L484_014425, L484_014426, L484_014427, L484_014428, L484_014432, L484_014435, L484_014436, L484_014444, L484_014454, L484_014459, L484_014461, L484_014467, L484_014470, L484_014472, L484_014483, L484_014494, L484_014498, L484_014504, L484_014505, L484_014509, L484_014516, L484_014517, L484_014526, L484_014531,
L484_014532, L484_014533, L484_014552, L484_014554, L484_014558, L484_014562, L484_014564, L484_014574, L484_014575, L484_014580, L484_014588, L484_014590, L484_014599, L484_014603, L484_014613, L484_014618, L484_014628, L484_014632, L484_014644, L484_014646, L484_014653, L484_014654, L484_014659, L484_014661, L484_014666,
L484_014669, L484_014675, L484_014678, L484_014684, L484_014686, L484_014690, L484_014705, L484_014716, L484_014721, L484_014727, L484_014729, L484_014730, L484_014733, L484_014734, L484_014735, L484_014754, L484_014756, L484_014757, L484_014758, L484_014762, L484_014769, L484_014777, L484_014778, L484_014784, L484_014799,
L484_014806, L484_014813, L484_014817, L484_014819, L484_014827, L484_014837, L484_014846, L484_014853, L484_014854, L484_014857, L484_014861, L484_014876, L484_014879, L484_014899, L484_014904, L484_014910, L484_014937, L484_014939, L484_014944, L484_014951, L484_014952, L484_014959, L484_014962, L484_014969, L484_014970,
L484_014973, L484_014976, L484_014978, L484_014983, L484_014985, L484_014987, L484_014991, L484_014994, L484_014998, L484_014999, L484_015008, L484_015014, L484_015016, L484_015017, L484_015018, L484_015019, L484_015025, L484_015034, L484_015035, L484_015036, L484_015053, L484_015062, L484_015064, L484_015072, L484_015075,
L484_015077, L484_015078, L484_015097, L484_015104, L484_015106, L484_015112, L484_015114, L484_015115, L484_015117, L484_015132, L484_015145, L484_015146, L484_015148, L484_015152, L484_015155, L484_015157, L484_015163, L484_015164, L484_015169, L484_015184, L484_015191, L484_015195, L484_015198, L484_015207, L484_015210,
L484_015221, L484_015227, L484_015228, L484_015229, L484_015230, L484_015234, L484_015245, L484_015252, L484_015254, L484_015256, L484_015260, L484_015271, L484_015290, L484_015294, L484_015299, L484_015305, L484_015316, L484_015322, L484_015326, L484_015327, L484_015329, L484_015333, L484_015334, L484_015339, L484_015345,
L484_015359, L484_015363, L484_015372, L484_015380, L484_015384, L484_015387, L484_015394, L484_015416, L484_015418, L484_015431, L484_015436, L484_015438, L484_015443, L484_015453, L484_015454, L484_015458, L484_015465, L484_015467, L484_015468, L484_015469, L484_015474, L484_015477, L484_015482, L484_015488, L484_015489,
L484_015498, L484_015517, L484_015524, L484_015526, L484_015529, L484_015535, L484_015538, L484_015540, L484_015546, L484_015558, L484_015563, L484_015567, L484_015568, L484_015573, L484_015589, L484_015595, L484_015600, L484_015616, L484_015620, L484_015624, L484_015630, L484_015631, L484_015632, L484_015633, L484_015636,
L484_015645, L484_015648, L484_015650, L484_015660, L484_015668, L484_015670, L484_015673, L484_015676, L484_015683, L484_015684, L484_015688, L484_015692, L484_015697, L484_015708, L484_015711, L484_015716, L484_015717, L484_015720, L484_015721, L484_015724, L484_015732, L484_015735, L484_015737, L484_015739, L484_015741,
L484_015757, L484_015758, L484_015764, L484_015767, L484_015770, L484_015771, L484_015781, L484_015783, L484_015786, L484_015794, L484_015800, L484_015801, L484_015818, L484_015820, L484_015821, L484_015823, L484_015828, L484_015835, L484_015841, L484_015842, L484_015853, L484_015855, L484_015859, L484_015884, L484_015887,
L484_015894, L484_015905, L484_015915, L484_015921, L484_015940, L484_015944, L484_015948, L484_015964, L484_015982, L484_015983, L484_015995, L484_016025, L484_016028, L484_016032, L484_016035, L484_016038, L484_016043, L484_016044, L484_016046, L484_016051, L484_016055, L484_016058, L484_016070, L484_016075, L484_016081,
L484_016088, L484_016092, L484_016096, L484_016099, L484_016102, L484_016104, L484_016105, L484_016110, L484_016111, L484_016119, L484_016136, L484_016144, L484_016149, L484_016168, L484_016171, L484_016173, L484_016180, L484_016184, L484_016193, L484_016195, L484_016198, L484_016200, L484_016202, L484_016208, L484_016210,
L484_016212, L484_016213, L484_016218, L484_016224, L484_016225, L484_016226, L484_016236, L484_016238, L484_016253, L484_016259, L484_016269, L484_016285, L484_016286, L484_016290, L484_016296, L484_016299, L484_016300, L484_016305, L484_016309, L484_016313, L484_016315, L484_016320, L484_016324, L484_016325, L484_016341,
L484_016342, L484_016347, L484_016348, L484_016349, L484_016351, L484_016354, L484_016360, L484_016361, L484_016387, L484_016399, L484_016402, L484_016407, L484_016412, L484_016416, L484_016421, L484_016424, L484_016427, L484_016431, L484_016432, L484_016439, L484_016440, L484_016468, L484_016477, L484_016487, L484_016491,
L484_016499, L484_016516, L484_016517, L484_016524, L484_016526, L484_016529, L484_016531, L484_016540, L484_016542, L484_016551, L484_016559, L484_016560, L484_016561, L484_016572, L484_016586, L484_016589, L484_016595, L484_016602, L484_016608, L484_016623, L484_016632, L484_016640, L484_016646, L484_016647, L484_016649,
L484_016653, L484_016671, L484_016683, L484_016691, L484_016697, L484_016698, L484_016708, L484_016715, L484_016716, L484_016717, L484_016720, L484_016728, L484_016731, L484_016733, L484_016740, L484_016741, L484_016742, L484_016746, L484_016764, L484_016766, L484_016768, L484_016775, L484_016776, L484_016785, L484_016791,
L484_016796, L484_016799, L484_016801, L484_016803, L484_016807, L484_016812, L484_016818, L484_016825, L484_016828, L484_016836, L484_016851, L484_016852, L484_016853, L484_016876, L484_016877, L484_016882, L484_016886, L484_016894, L484_016902, L484_016912, L484_016927, L484_016937, L484_016939, L484_016942, L484_016945,
L484_016948, L484_016952, L484_016956, L484_016963, L484_016967, L484_016973, L484_016974, L484_016986, L484_017003, L484_017005, L484_017010, L484_017015, L484_017016, L484_017020, L484_017024, L484_017029, L484_017032, L484_017039, L484_017057, L484_017060, L484_017070, L484_017075, L484_017077, L484_017078, L484_017079,
L484_017084, L484_017087, L484_017090, L484_017091, L484_017092, L484_017100, L484_017111, L484_017114, L484_017128, L484_017131, L484_017137, L484_017146, L484_017180, L484_017184, L484_017198, L484_017203, L484_017204, L484_017207, L484_017210, L484_017211, L484_017212, L484_017215, L484_017236, L484_017250, L484_017253,
L484_017256, L484_017257, L484_017259, L484_017268, L484_017272, L484_017290, L484_017308, L484_017319, L484_017320, L484_017326, L484_017327, L484_017337, L484_017340, L484_017346, L484_017348, L484_017351, L484_017357, L484_017362, L484_017365, L484_017366, L484_017368, L484_017373, L484_017376, L484_017378, L484_017380,
L484_017385, L484_017389, L484_017390, L484_017398, L484_017411, L484_017415, L484_017417, L484_017418, L484_017420, L484_017424, L484_017439, L484_017441, L484_017443, L484_017445, L484_017448, L484_017461, L484_017462, L484_017463, L484_017474, L484_017475, L484_017481, L484_017484, L484_017486, L484_017498, L484_017516,
L484_017520, L484_017524, L484_017526, L484_017531, L484_017539, L484_017555, L484_017580, L484_017583, L484_017588, L484_017591, L484_017605, L484_017607, L484_017608, L484_017610, L484_017612, L484_017617, L484_017619, L484_017621, L484_017625, L484_017630, L484_017638, L484_017646, L484_017647, L484_017665, L484_017666,
L484_017668, L484_017678, L484_017679, L484_017689, L484_017694, L484_017695, L484_017697, L484_017705, L484_017706, L484_017719, L484_017726, L484_017749, L484_017757, L484_017758, L484_017759, L484_017762, L484_017768, L484_017769, L484_017776, L484_017788, L484_017790, L484_017798, L484_017799, L484_017801, L484_017803,
L484_017813, L484_017817, L484_017823, L484_017826, L484_017828, L484_017835, L484_017836, L484_017845, L484_017857, L484_017859, L484_017860, L484_017862, L484_017863, L484_017864, L484_017865, L484_017867, L484_017882, L484_017885, L484_017887, L484_017892, L484_017896, L484_017900, L484_017910, L484_017914, L484_017915,
L484_017928, L484_017947, L484_017953, L484_017955, L484_017956, L484_017960, L484_017967, L484_017971, L484_017980, L484_017982, L484_017989, L484_017990, L484_018002, L484_018003, L484_018010, L484_018022, L484_018025, L484_018026, L484_018029, L484_018031, L484_018039, L484_018043, L484_018045, L484_018057, L484_018060,
L484_018067, L484_018069, L484_018072, L484_018075, L484_018081, L484_018092, L484_018094, L484_018111, L484_018129, L484_018130, L484_018131, L484_018136, L484_018149, L484_018155, L484_018157, L484_018164, L484_018168, L484_018180, L484_018185, L484_018194, L484_018196, L484_018214, L484_018218, L484_018219, L484_018222,
L484_018225, L484_018231, L484_018236, L484_018239, L484_018246, L484_018247, L484_018252, L484_018253, L484_018256, L484_018258, L484_018262, L484_018263, L484_018275, L484_018283, L484_018284, L484_018287, L484_018294, L484_018302, L484_018308, L484_018312, L484_018320, L484_018323, L484_018325, L484_018328, L484_018334,
L484_018338, L484_018343, L484_018346, L484_018348, L484_018357, L484_018361, L484_018363, L484_018364, L484_018366, L484_018369, L484_018379, L484_018385, L484_018405, L484_018408, L484_018416, L484_018418, L484_018426, L484_018429, L484_018430, L484_018434, L484_018439, L484_018441, L484_018447, L484_018448, L484_018459,
L484_018463, L484_018465, L484_018467, L484_018471, L484_018472, L484_018478, L484_018485, L484_018496, L484_018505, L484_018507, L484_018510, L484_018512, L484_018520, L484_018532, L484_018538, L484_018545, L484_018546, L484_018556, L484_018557, L484_018559, L484_018560, L484_018568, L484_018571, L484_018576, L484_018597,
L484_018633, L484_018634, L484_018640, L484_018651, L484_018652, L484_018660, L484_018661, L484_018662, L484_018674, L484_018675, L484_018678, L484_018680, L484_018683, L484_018686, L484_018691, L484_018692, L484_018696, L484_018698, L484_018716, L484_018719, L484_018729, L484_018734, L484_018735, L484_018748, L484_018752,
L484_018756, L484_018767, L484_018775, L484_018785, L484_018788, L484_018789, L484_018798, L484_018800, L484_018803, L484_018807, L484_018813, L484_018839, L484_018841, L484_018849, L484_018851, L484_018858, L484_018862, L484_018865, L484_018873, L484_018874, L484_018875, L484_018885, L484_018887, L484_018897, L484_018898,
L484_018925, L484_018933, L484_018935, L484_018936, L484_018948, L484_018951, L484_018953, L484_018963, L484_018970, L484_018975, L484_018986, L484_018996, L484_019000, L484_019004, L484_019014, L484_019018, L484_019020, L484_019027, L484_019028, L484_019030, L484_019031, L484_019037, L484_019038, L484_019048, L484_019050,
L484_019051, L484_019054, L484_019056, L484_019065, L484_019069, L484_019073, L484_019080, L484_019086, L484_019089, L484_019091, L484_019102, L484_019103, L484_019108, L484_019115, L484_019127, L484_019147, L484_019159, L484_019160, L484_019161, L484_019163, L484_019165, L484_019167, L484_019173, L484_019176, L484_019183
